Organism: Actinoplanes philippinensis. Proteins placed by automatic annotation (unreviewed entries).

Sub-pathway: IMP from 5-formamido-1-(5-phospho-D-ribosyl)imidazole-4-carboxamide
Step 1 of 1: IMP cyclohydrolase (EC 3.5.4.10); phosphoribosylaminoimidazolecarboxamide formyltransferase (EC 2.1.2.3). Genes: purH (SAMN05421541_110179, A0A1I2IPB1)
  IMP + H2O = 5-formamido-1-(5-phospho-D-ribosyl)imidazole-4-carboxamide [RHEA:18445]
  (6R)-10-formyltetrahydrofolate + 5-amino-1-(5-phospho-beta-D-ribosyl)imidazole-4-carboxamide = 5-formamido-1-(5-phospho-D-ribosyl)imidazole-4-carboxamide + (6S)-5,6,7,8-tetrahydrofolate [RHEA:22192]

Sub-pathway: N(1)-(5-phospho-D-ribosyl)glycinamide from 5-phospho-alpha-D-ribose 1-diphosphate
Step 1 of 2: amidophosphoribosyltransferase (EC 2.4.2.14). Genes: purF (SAMN05421541_11734, A0A1I2KN33)
  5-phospho-beta-D-ribosylamine + L-glutamate + diphosphate = 5-phospho-alpha-D-ribose 1-diphosphate + L-glutamine + H2O [RHEA:14905]
Step 2 of 2: phosphoribosylamine--glycine ligase (EC 6.3.4.13). Genes: purD (SAMN05421541_11748, A0A1I2KIL5)
  5-phospho-beta-D-ribosylamine + glycine + ATP = N(1)-(5-phospho-beta-D-ribosyl)glycinamide + ADP + phosphate + H(+) [RHEA:17453]

Sub-pathway: N(2)-formyl-N(1)-(5-phospho-D-ribosyl)glycinamide from N(1)-(5-phospho-D-ribosyl)glycinamide (10-formyl THF route)
Step 1 of 1: phosphoribosylglycinamide formyltransferase 1 (EC 2.1.2.2). Genes: purN (SAMN05421541_110180, A0A1I2IPZ5)
  N(1)-(5-phospho-beta-D-ribosyl)glycinamide + (6R)-10-formyltetrahydrofolate = N(2)-formyl-N(1)-(5-phospho-beta-D-ribosyl)glycinamide + (6S)-5,6,7,8-tetrahydrofolate + H(+) [RHEA:15053]

Sub-pathway: 5-amino-1-(5-phospho-D-ribosyl)imidazole from N(2)-formyl-N(1)-(5-phospho-D-ribosyl)glycinamide
Step 1 of 2: phosphoribosylformylglycinamidine synthase (EC 6.3.5.3). Genes: purL (SAMN05421541_11737, A0A1I2KK97), purS (SAMN05421541_11739, A0A1I2KN93)
  N(2)-formyl-N(1)-(5-phospho-beta-D-ribosyl)glycinamide + L-glutamine + ATP + H2O = 2-formamido-N(1)-(5-O-phospho-beta-D-ribosyl)acetamidine + L-glutamate + ADP + phosphate + H(+) [RHEA:17129]
Step 1 of 2: phosphoribosylformylglycinamidine synthase (EC 6.3.5.3); glutaminase (EC 3.5.1.2). Genes: purQ (SAMN05421541_11738, A0A1I2KNH3)
  N(2)-formyl-N(1)-(5-phospho-beta-D-ribosyl)glycinamide + L-glutamine + ATP + H2O = 2-formamido-N(1)-(5-O-phospho-beta-D-ribosyl)acetamidine + L-glutamate + ADP + phosphate + H(+) [RHEA:17129]
  L-glutamine + H2O = L-glutamate + NH4(+) [RHEA:15889]
Step 2 of 2: phosphoribosylformylglycinamidine cyclo-ligase (EC 6.3.3.1). Genes: purM (SAMN05421541_11733, A0A1I2KJZ3)
  2-formamido-N(1)-(5-O-phospho-beta-D-ribosyl)acetamidine + ATP = 5-amino-1-(5-phospho-beta-D-ribosyl)imidazole + ADP + phosphate + H(+) [RHEA:23032]

Sub-pathway: 5-amino-1-(5-phospho-D-ribosyl)imidazole-4-carboxylate from 5-amino-1-(5-phospho-D-ribosyl)imidazole (N5-CAIR route)
Step 1 of 2: 5-(carboxyamino)imidazole ribonucleotide synthase (EC 6.3.4.18). Genes: purK (SAMN05421541_11089, A0A1I2IMP5)
  5-amino-1-(5-phospho-beta-D-ribosyl)imidazole + hydrogencarbonate + ATP = 5-carboxyamino-1-(5-phospho-D-ribosyl)imidazole + ADP + phosphate + 2 H(+) [RHEA:19317]
Step 2 of 2: 5-(carboxyamino)imidazole ribonucleotide mutase (EC 5.4.99.18). Genes: purE (SAMN05421541_11088, A0A1I2INK6)
  5-carboxyamino-1-(5-phospho-D-ribosyl)imidazole + H(+) = 5-amino-1-(5-phospho-D-ribosyl)imidazole-4-carboxylate [RHEA:13193]

Sub-pathway: 5-amino-1-(5-phospho-D-ribosyl)imidazole-4-carboxamide from 5-amino-1-(5-phospho-D-ribosyl)imidazole-4-carboxylate
Step 1 of 2: phosphoribosylaminoimidazolesuccinocarboxamide synthase (EC 6.3.2.6). Genes: purC (SAMN05421541_1303, A0A1I2MPB7)
  5-amino-1-(5-phospho-D-ribosyl)imidazole-4-carboxylate + L-aspartate + ATP = (2S)-2-[5-amino-1-(5-phospho-beta-D-ribosyl)imidazole-4-carboxamido]succinate + ADP + phosphate + 2 H(+) [RHEA:22628]
Step 2 of 2: adenylosuccinate lyase (EC 4.3.2.2). Genes: SAMN05421541_11741 (A0A1I2KI47)
  N(6)-(1,2-dicarboxyethyl)-AMP = fumarate + AMP [RHEA:16853]
  (2S)-2-[5-amino-1-(5-phospho-beta-D-ribosyl)imidazole-4-carboxamido]succinate = 5-amino-1-(5-phospho-beta-D-ribosyl)imidazole-4-carboxamide + fumarate [RHEA:23920]

Sub-pathway: formate from 10-formyl-5,6,7,8-tetrahydrofolate
Step 1 of 1: formyltetrahydrofolate deformylase (EC 3.5.1.10). Genes: purU (SAMN05421541_12477, A0A1I2LVK9)
  (6R)-10-formyltetrahydrofolate + H2O = (6S)-5,6,7,8-tetrahydrofolate + formate + H(+) [RHEA:19833]

Pathway: IMP biosynthesis via de novo pathway (purine metabolism) in Actinoplanes philippinensis.
